Pathway: Naphthalene degradation - Desulfurococcus amylolyticus 1221n
KEGG pathway dka00626
Organism: Desulfurococcus amylolyticus 1221n (Prokaryotes > Archaea > Thermoproteota > Desulfurococcus)
Derived from the reference map by orthology, which does not show that the pathway is active here.
Class: Metabolism > Xenobiotics biodegradation and metabolism

[Reactions]
1-Hydroxymethylnaphthalene => 1-Naphthaldehyde. 1-Hydroxymethylnaphthalene + NAD+ <=> 1-Naphthaldehyde + NADH + H+ (R06917, EC 1.1.1.1). Catalysed by alcohol dehydrogenase, propanol-preferring: DKAM_1133.
(2-Naphthyl)methanol => 2-Naphthaldehyde. (2-Naphthyl)methanol + NAD+ <=> 2-Naphthaldehyde + NADH + H+ (R06927, EC 1.1.1.1). Catalysed by alcohol dehydrogenase, propanol-preferring: DKAM_1133.

[Compounds on the reference map, across all species]
Catechol; Succinyl-CoA; 2,5-Dihydroxybenzoate; Salicylate; Naphthalene; (2-Naphthyl)methanol; 2,3-Dihydroxytoluene; Naphthalene-1,2-diol; 1-Hydroxy-2-naphthoate; cis-1,2-Dihydronaphthalene-1,2-diol; Salicylaldehyde; trans-o-Hydroxybenzylidenepyruvate; 2-Hydroxychromene-2-carboxylate; 4-Methylcatechol; 1-Methylnaphthalene; cis-1,2-Dihydroxy-1,2-dihydro-8-methylnaphthalene; 1,2-Dihydroxy-8-methylnaphthalene; 2-Hydroxy-8-methylchromene-2-carboxylate; 2-Hydroxy-3-methylbenzalpyruvate; 3-Methylsalicylaldehyde; 3-Methylsalicylate; 1-Hydroxymethylnaphthalene; 1-Naphthaldehyde; 1-Naphthoic acid; cis-1,2-Dihydroxy-1,2-dihydro-8-carboxynaphthalene; 1,2-Dihydroxy-8-carboxynaphthalene; 2-Carboxy-2-hydroxy-8-carboxychromene; 2-Hydroxy-3-carboxybenzalpyruvate; 3-Formylsalicylic acid; 2-Hydroxyisophthalic acid; 2-Methylnaphthalene; 2-Naphthaldehyde; 4-Formylsalicylic acid; 2-Naphthoic acid; cis-1,2-Dihydroxy-1,2-dihydro-7-methylnaphthalene; 4-Methylsalicylate; cis-1,2-Dihydroxy-1,2-dihydro-7-hydroxymethylnaphthalene; 1,2-Dihydroxy-7-hydroxymethylnaphthalene; 2-Hydroxy-7-hydroxymethylchromene-2-carboxylate; 2-Hydroxy-4-hydroxymethylbenzalpyruvate; 4-Hydroxymethylsalicylaldehyde; 4-Hydroxymethylsalicylate; 4-Hydroxymethylcatechol; 5,6,7,8-Tetrahydro-2-naphthoic acid; cis-2-Carboxycyclohexyl-acetic acid; Decahydro-2-naphthoic acid; Tetralin; 2-Naphtylmethylsuccinic acid; Naphthyl-2-methyl-succinyl-CoA; Naphthyl-2-methylene-succinyl-CoA; Naphthyl-2-hydroxymethyl-succinyl CoA; Naphthyl-2-oxomethyl-succinyl-CoA; 2-Naphthoyl-CoA; 1,6-Naphthalenedisulfonic acid; 2,6-Naphthalenedisulfonic acid; 1,2-Dihydroxynaphthalene-6-sulfonate; (Z)-4-(2-Hydroxy-5-sulfonatophenyl)-2-oxo-3-butenoate; 5-Sulfosalicylate; 1-Naphthalenesulfonic acid; 2-Naphthalenesulfonic acid

[Related pathways]
Tyrosine metabolism
